Tricarboxylic acid cycle in Planctomicrobium piriforme

Class: Carbohydrate metabolism. Proteins placed by automatic annotation (unreviewed entries).

Sub-pathway: (S)-malate from fumarate
Step 1 of 1: fumarate hydratase (EC 4.2.1.2). Genes: fumC (SAMN05421753_11080, A0A1I3J6U1)
  (S)-malate = fumarate + H2O [RHEA:12460]

Sub-pathway: isocitrate from oxaloacetate
Step 1 of 2: citrate synthase (unknown stereospecificity) (EC 2.3.3.16); citrate (Si)-synthase (EC 2.3.3.1). Genes: SAMN05421753_103152 (A0A1I3DAN9), SAMN05421753_107175 (A0A1I3GYA2)
  oxaloacetate + acetyl-CoA + H2O = citrate + CoA + H(+) [RHEA:16845]
Step 1 of 2: citrate synthase (unknown stereospecificity) (EC 2.3.3.16); citrate (Si)-synthase (EC 2.3.3.1); 2-methylcitrate synthase (EC 2.3.3.5). Genes: SAMN05421753_114162 (A0A1I3N0T7)
  oxaloacetate + acetyl-CoA + H2O = citrate + CoA + H(+) [RHEA:16845]
  propanoyl-CoA + oxaloacetate + H2O = (2S,3S)-2-methylcitrate + CoA + H(+) [RHEA:23780]
Step 2 of 2: aconitate hydratase (EC 4.2.1.3); 2-methylisocitrate dehydratase (EC 4.2.1.99). Genes: SAMN05421753_103160 (A0A1I3DBF8)
  citrate = D-threo-isocitrate [RHEA:10336]
  (2S,3R)-3-hydroxybutane-1,2,3-tricarboxylate = 2-methyl-cis-aconitate + H2O [RHEA:17941]

Sub-pathway: succinate from succinyl-CoA (ligase route)
Step 1 of 1: succinate--CoA ligase (ADP-forming) (EC 6.2.1.5); succinate--CoA ligase (GDP-forming) (EC 6.2.1.4). Genes: sucC (SAMN05421753_101542, A0A1I3BP48), sucD (SAMN05421753_10838, A0A1I3HF53)
  succinate + ATP + CoA = succinyl-CoA + ADP + phosphate [RHEA:17661]
  GTP + succinate + CoA = succinyl-CoA + GDP + phosphate [RHEA:22120]
